Guanine degradation in Myxacorys almedinensis A

Class: Purine metabolism. Proteins placed by automatic annotation (unreviewed entries).

Sub-pathway: xanthine from guanine
Step 1 of 1: guanine deaminase (EC 3.5.4.3). Genes: guaD (GS601_20625, A0A8J7Z3D6)
  guanine + H2O + H(+) = xanthine + NH4(+) [RHEA:14665]
